Polypeptide chain elongation in Gardnerella vaginalis

Class: Protein biosynthesis. Proteins placed by automatic annotation (unreviewed entries).

Other members. Genes: efp (AXE76_02245, A0A3E1IQJ5)
